# Citrobacter sp. 92

Carbohydrate-active enzymes of this genome, by CAZy family (locus or protein name [GenBank protein]).
Taxonomy ID: 1896336
Lineage: cellular organisms; Bacteria; Pseudomonadati; Pseudomonadota; Gammaproteobacteria; Enterobacterales; Enterobacteriaceae; Citrobacter; unclassified Citrobacter
Glycoside Hydrolases (GH) in 51 proteins; GlycosylTransferases (GT) in 42 proteins; Carbohydrate Esterases (CE) in 5 proteins; Carbohydrate-Binding Modules (CBM) in 9 proteins

GH1
  CITRO92_0089 (AscB) [SAY62818.1]
  CITRO92_4568 (BglA) [SBA30392.1]
  CITRO92_0323 (BglA) [SAY75962.1]
  CITRO92_1227 (GmuD) [SAZ18771.1]
GH2
  CITRO92_2403 (LacZ) [SAZ51546.1]
  CITRO92_1755 [SAZ33568.1]
GH3
  CITRO92_3262 (NagZ) [SAZ86727.1]
  CITRO92_4222 (BglX) [SBA21325.1]
GH4
  CITRO92_1194 [SAZ17690.1]
  CITRO92_3353 (ChbF) [SAZ90621.1]
GH8
  CITRO92_1333 (BcsZ) [SAZ22609.1]
GH13
  CITRO92_0492 (TreC) [SAY85741.1]
  CITRO92_1290 (MalS) [SAZ21284.1]
  CITRO92_4027 (AmyA) [SBA16048.1]
GH18
  CITRO92_3322 [SAZ89220.1]
GH19
  CITRO92_4576 [SBA30562.1]
  CITRO92_0861 [SAZ04968.1]
GH23
  CITRO92_4681 (YfhD) [SBA32939.1]
  CITRO92_3865 (EmtA) [SBA10701.1]
  CITRO92_2055 (MltC) [SAZ41161.1]
  CITRO92_4585 [SBA30732.1]
  CITRO92_2100 (SlT) [SAZ42252.1]
GH23+CBM50+CBM50
  CITRO92_2319 (MltD) [SAZ49034.1]
GH24
  CITRO92_2929 [SAZ72216.1]
  CITRO92_3056 [SAZ77249.1]
  CITRO92_4722 (YdfQ) [SBA33883.1]
  CITRO92_4835 [SBA36049.1]
GH31
  CITRO92_1197 (YicI) [SAZ17787.1]
  CITRO92_0978 (YihQ) [SAZ09798.1]
  CITRO92_2878 [SAZ70252.1]
GH37
  CITRO92_3861 (TreA) [SBA10575.1]
GH38
  CITRO92_2786 (MngB) [SAZ66542.1]
GH43
  CITRO92_2223 [SAZ46123.1]
GH43+CBM91
  CITRO92_0415 (YagH) [SAY81593.1]
GH65
  CITRO92_3726 (YcjT) [SBA05767.1]
GH73
  CITRO92_3235 (FlgJ) [SAZ85354.1]
GH77
  CITRO92_1460 (MalQ) [SAZ25739.1]
GH102
  CITRO92_0174 (MltA) [SAY67423.1]
GH103
  CITRO92_0074 (MltB) [SAY61889.1]
GH105
  CITRO92_3966 [SBA14096.1]
GH186
  CITRO92_3202 (MdoG) [SAZ83615.1]
  CITRO92_3649 (MdoD) [SBA03070.1]
GHnc
  CITRO92_1934 [SAZ38077.1]
  CITRO92_4413 [SBA26594.1]
  CITRO92_1247 [SAZ19552.1]
  CITRO92_1927 (PbL) [SAZ37867.1]
  CITRO92_1291 (BaX) [SAZ21318.1]
  CITRO92_3252 (YceG) [SAZ86234.1]
GT2
  CITRO92_1150 (YibD) [SAZ16043.1]
  CITRO92_4164 (WcaA) [SBA19662.1]
  CITRO92_3203 (MdoH) [SAZ83664.1]
  CITRO92_1331 (BcsA) [SAZ22556.1]
  CITRO92_4282 (YfdH) [SBA23126.1]
  CITRO92_1392 [SAZ24087.1]
  CITRO92_4160 (WcaE) [SBA19539.1]
  CITRO92_4342 (YfbF) [SBA24800.1]
  CITRO92_1073 [SAZ13378.1]
GT4
  CITRO92_1162 (WaaB) [SAZ16449.1]
  CITRO92_1165 (WaaG) [SAZ16554.1]
  CITRO92_4134 [SBA18811.1]
  CITRO92_4149 (WcaL) [SBA19205.1]
  CITRO92_4155 (WcaI) [SBA19385.1]
  CITRO92_1076 [SAZ13464.1]
GT5
  CITRO92_1443 (GlgA) [SAZ25355.1]
GT8
  CITRO92_1160 (WaaJ) [SAZ16380.1]
  CITRO92_1161 (WaaI) [SAZ16413.1]
GT9
  CITRO92_1166 (WaaQ) [SAZ16593.1]
  CITRO92_1155 (WaaC) [SAZ16217.1]
  CITRO92_1154 (WaaF) [SAZ16181.1]
  CITRO92_1157 (WaaK) [SAZ16286.1]
GT19
  CITRO92_2293 (LpxB) [SAZ48166.1]
GT20
  CITRO92_3989 (OtsA) [SBA14885.1]
GT26
  CITRO92_1048 (RffM) [SAZ12359.1]
GT28
  CITRO92_2203 (MurG) [SAZ45436.1]
GT30
  CITRO92_1167 (KdtA) [SAZ16632.1]
GT35
  CITRO92_1444 (GlgP) [SAZ25379.1]
  CITRO92_1459 (MalP) [SAZ25715.1]
GT51
  CITRO92_4638 (PbpC) [SBA31870.1]
  CITRO92_1629 (MtgA) [SAZ30468.1]
  CITRO92_2262 (MrcB) [SAZ47276.1]
  CITRO92_1478 (MrcA) [SAZ26201.1]
GT56
  CITRO92_1050 (RffT) [SAZ12447.1]
GT73
  CITRO92_1158 (WaaZ) [SAZ16317.1]
GT83
  CITRO92_4345 (ArnT) [SBA24879.1]
GT119
  CITRO92_2202 (FtsW) [SAZ45402.1]
  CITRO92_2689 (MrdB) [SAZ62468.1]
GT120
  CITRO92_1049 (WzyE) [SAZ12405.1]
GT121
  CITRO92_1156 (WaaL) [SAZ16257.1]
GTnc
  CITRO92_4162 (WcaC) [SBA19600.1]
  CITRO92_4135 (WffD) [SBA18830.1]
CE8
  CITRO92_2822 (YbhC) [SAZ68135.1]
CE9
  CITRO92_4475 [SBA28151.1]
  CITRO92_1696 (ManD) [SAZ32081.1]
  CITRO92_2716 (NagA) [SAZ63699.1]
CE11
  CITRO92_2209 (LpxC) [SAZ45660.1]
CBM34+GH13
  CITRO92_2451 (MalZ) [SAZ53273.1]
CBM48+GH13
  CITRO92_1440 (GlgB) [SAZ25295.1]
  CITRO92_1441 (GlgX) [SAZ25316.1]
CBM50
  CITRO92_0289 (YgeR) [SAY73590.1]
  CITRO92_0039 (YgaU) [SAY59895.1]
  CITRO92_3948 (YebA) [SBA13545.1]
  CITRO92_0116 (NlpD) [SAY64235.1]